One subsystem of EMBL GEMs Kordiimonas gwangyangensis DSM 19435 JCM 12864, a genome-scale metabolic model of Kordiimonas gwangyangensis DSM 19435 JCM 12864: 5 reactions and 2 genes.
The model file names no subsystems; reactions are grouped by the subsystem or pathway that their identifiers have in BiGG, VMH, KEGG or MetaCyc, so a group may be only a fragment of its pathway.

1. DCPDPS
   Farnesyl diphosphate + 7 Isopentenyl diphosphate → 7 Diphosphate + (E,E,E,E,E,E,E,Z,Z) Decaprenyl diphosphate  (cytosol)

2. UDPDPS2
   Isopentenyl diphosphate + (E,E,E,E,E,E,E,Z,Z) Decaprenyl diphosphate → Diphosphate + Undecaprenyl diphosphate  (cytosol)
   Genes: WP_020398898.1

3. Decaprenyl synthase, EC 2.5.1.91
   Farnesyl diphosphate + 7 Isopentenyl diphosphate → 7 Diphosphate + All trans Decaprenyl diphosphate  (cytosol)

4. Undecaprenyl-diphosphate synthase
   Isopentenyl diphosphate + All trans Decaprenyl diphosphate → Diphosphate + Undecaprenyl diphosphate  (cytosol)
   Genes: WP_020398898.1

5. 2C-methyl-D-erythritol 2,4 cyclodiphosphate dehydratase
   2-C-methyl-D-erythritol 2,4-cyclodiphosphate + H+ → 1-hydroxy-2-methyl-2-(E)-butenyl 4-diphosphate + H2O  (cytosol)
   Genes: WP_025896753.1

Subsystem: Polyprenyl Metabolism